# Monobactam biosynthesis - Azospirillum humicireducens
KEGG pathway ahu00261
Organism: Azospirillum humicireducens (Prokaryotes > Bacteria > Alphaproteobacteria > Azospirillum)
Genes are placed on KEGG's reference pathway by orthology. The organism may not use every step.
Class: Metabolism > Biosynthesis of other secondary metabolites

Monobactams are beta-lactam antibiotics containing a monocyclic beta-lactam nucleus, which is structurally different from penicillin and cephalosporin core structures with another fused ring. This diagram shows biosynthesis of nocardicin A, a naturally occurring monobactam, via the pentapeptide formed by condensation of L-4-hydroxyphenylglycine (L-pHPG), L-arginine and L-serine. Other naturally occurring monobactams are also shown but the biosynthetic pathway is not yet fully characterized. Sulfazecin and other 3-aminomonobactamic acid derivatives are derived from serine or threonine, and tabtoxinine-beta-lactam is a phytotoxin. Aztreonam, a synthetic monobactam originally isolated as SQ 26,180 from Chromobacterium violaceum, is the first clinically used monobactam.

[Reactions]
- L-Aspartate => 4-Phospho-L-aspartate. ATP + L-Aspartate <=> ADP + 4-Phospho-L-aspartate (R00480, EC 2.7.2.4). Catalysed by aspartate kinase: A6A40_11440.
- Sulfate => Adenylyl sulfate. ATP + Sulfate <=> Diphosphate + Adenylyl sulfate (R00529, EC 2.7.7.4). Catalysed by bifunctional enzyme CysN/CysC: cysC (A6A40_03165), A6A40_24240; sulfate adenylyltransferase subunit 2: A6A40_03170, A6A40_24235.
- Pyruvate + L-Aspartate 4-semialdehyde => (2S,4S)-4-Hydroxy-2,3,4,5-tetrahydrodipicolinate. L-Aspartate 4-semialdehyde + Pyruvate <=> (2S,4S)-4-Hydroxy-2,3,4,5-tetrahydrodipicolinate + H2O (R10147, EC 4.3.3.7). Catalysed by 4-hydroxy-tetrahydrodipicolinate synthase: A6A40_04685, A6A40_17505, A6A40_24005, A6A40_24440.
- (2S,4S)-4-Hydroxy-2,3,4,5-tetrahydrodipicolinate => 2,3,4,5-Tetrahydrodipicolinate. 2,3,4,5-Tetrahydrodipicolinate + NAD+ + H2O <=> (2S,4S)-4-Hydroxy-2,3,4,5-tetrahydrodipicolinate + NADH + H+ (R04198, EC 1.17.1.8). Catalysed by 4-hydroxy-tetrahydrodipicolinate reductase: A6A40_25480.
- (2S,4S)-4-Hydroxy-2,3,4,5-tetrahydrodipicolinate => 2,3,4,5-Tetrahydrodipicolinate. 2,3,4,5-Tetrahydrodipicolinate + NADP+ + H2O <=> (2S,4S)-4-Hydroxy-2,3,4,5-tetrahydrodipicolinate + NADPH + H+ (R04199, EC 1.17.1.8). Catalysed by 4-hydroxy-tetrahydrodipicolinate reductase: A6A40_25480.

[Other genes on the map]
- A6A40_04815: aspartate-semialdehyde dehydrogenase [K00133; EC 1.2.1.11]
- A6A40_09835: aspartate-semialdehyde dehydrogenase [K00133; EC 1.2.1.11]

[Compounds on the reference map, across all species]
S-Adenosyl-L-methionine; Pyruvate; L-Aspartate; Sulfate; L-Arginine; L-Serine; L-Tyrosine; L-Threonine; Adenylyl sulfate; L-Aspartate 4-semialdehyde; Isonocardicin A; 3-(4-Hydroxyphenyl)pyruvate; Nocardicin E; Nocardicin A; 4-Phospho-L-aspartate; (S)-4-Hydroxymandelate; 4-Hydroxyphenylglyoxylate; 2,3,4,5-Tetrahydrodipicolinate; N-Acetyl-L-2-amino-6-oxopimelate; L-4-Hydroxyphenylglycine; SQ 26180; Nocardicin C; Isonocardicin C; Nocardicin G; (2S,4S)-4-Hydroxy-2,3,4,5-tetrahydrodipicolinate; C20911; C20912; C20913; C20914; C20915; C20916; Tabtoxin; Tabtoxinine-beta-lactam; Isotabtoxin; Tabtoxinine-delta-lactam; N1-Acetyl-tabtoxinine-beta-lactam; Sulfazecin; MM 42842; 3alpha-Hydroxy-3-aminoacylmonobactamic acid

[Related pathways]
- Alanine, aspartate and glutamate metabolism; Glycine, serine and threonine metabolism; Lysine biosynthesis; Phenylalanine, tyrosine and tryptophan biosynthesis
